Propanoate metabolism - Pseudomonas fitomaticsae
KEGG pathway pfit00640
Organism: Pseudomonas fitomaticsae (Prokaryotes > Bacteria > other Gammaproteobacteria > Pseudomonas)
Projected from a reference pathway through KEGG orthologs, so not all of it need apply to this organism.
Class: Metabolism > Carbohydrate metabolism

Methylcitrate cycle (module M00982, complete in this genome):
(1) Oxaloacetate + Propanoyl-CoA <=> 2-Methylcitrate. 2-Methylcitrate + CoA <=> Propanoyl-CoA + Oxaloacetate + H2O (R00931, EC 2.3.3.5). Catalysed by 2-methylcitrate synthase: prpC (KJY40_10185).
(2) 2-Methylcitrate => 2-Methyl-trans-aconitate. 2-Methylcitrate <=> 2-Methyl-trans-aconitate + H2O (R11263, EC 4.2.1.117). Catalysed by 2-methylcitrate dehydratase (2-methyl-trans-aconitate forming): acnD (KJY40_10190).
(3) 2-Methyl-trans-aconitate <=> (Z)-But-2-ene-1,2,3-tricarboxylate (R11264, EC 5.3.3.-). Catalysed by 2-methylaconitate isomerase: prpF (KJY40_10195).
- Alternative to steps 2-3: 2-Methylcitrate => (Z)-But-2-ene-1,2,3-tricarboxylate. 2-Methylcitrate <=> (Z)-But-2-ene-1,2,3-tricarboxylate + H2O (R04424, EC 4.2.1.79). Catalysed by 2-methylcitrate dehydratase: prpD (KJY40_10200).
(4) (Z)-But-2-ene-1,2,3-tricarboxylate <=> (2S,3R)-3-Hydroxybutane-1,2,3-tricarboxylate. (2S,3R)-3-Hydroxybutane-1,2,3-tricarboxylate <=> (Z)-But-2-ene-1,2,3-tricarboxylate + H2O (R04425, EC 4.2.1.99). Catalysed by aconitate hydratase 2 / 2-methylisocitrate dehydratase: acnB (KJY40_17765); aconitate hydratase A / 2-methylisocitrate dehydratase: acnA (KJY40_20035), acnA (KJY40_22170).
(5) (2S,3R)-3-Hydroxybutane-1,2,3-tricarboxylate <=> Succinate. (2S,3R)-3-Hydroxybutane-1,2,3-tricarboxylate <=> Pyruvate + Succinate (R00409, EC 4.1.3.30). Catalysed by isocitrate/methylisocitrate lyase: aceA (KJY40_18585); methylisocitrate lyase: prpB (KJY40_10180).
(6) Succinate => Fumarate. Quinone + Succinate <=> Hydroquinone + Fumarate (R02164, EC 1.3.5.1). Catalysed by succinate dehydrogenase flavoprotein subunit: KJY40_09395; succinate dehydrogenase iron-sulfur subunit: KJY40_09400; succinate dehydrogenase cytochrome b subunit: sdhC (KJY40_09385); succinate dehydrogenase membrane anchor subunit: sdhD (KJY40_09390).
(7) Fumarate => (S)-Malate. (S)-Malate <=> Fumarate + H2O (R01082, EC 4.2.1.2). Catalysed by fumarate hydratase, class I: KJY40_23895; fumarate hydratase, class II: KJY40_05395, KJY40_21120.
(8) (S)-Malate => Oxaloacetate. (S)-Malate + Quinone <=> Oxaloacetate + Hydroquinone (R00361, EC 1.1.5.4). Catalysed by malate dehydrogenase (quinone): mqo (KJY40_12310), mqo (KJY40_25285).

Further reactions:
- Propanoyl-CoA <=> Propenoyl-CoA. Electron-transferring flavoprotein + Propanoyl-CoA <=> Reduced electron-transferring flavoprotein + Propenoyl-CoA (R04432, EC 1.3.8.1). Catalysed by butyryl-CoA dehydrogenase: KJY40_15620.
- Propenoyl-CoA <=> 3-Hydroxypropionyl-CoA. 3-Hydroxypropionyl-CoA <=> Propenoyl-CoA + H2O (R03045, EC 4.2.1.17). Catalysed by enoyl-CoA hydratase: KJY40_15615; 3-hydroxyacyl-CoA dehydrogenase / enoyl-CoA hydratase / 3-hydroxybutyryl-CoA epimerase: KJY40_10050; 3-hydroxyacyl-CoA dehydrogenase / enoyl-CoA hydratase / 3-hydroxybutyryl-CoA epimerase / enoyl-CoA isomerase: fadB (KJY40_19980).
- 3-Oxopropanoate => Acetyl-CoA. 3-Oxopropanoate + CoA + NAD+ <=> Acetyl-CoA + CO2 + NADH + H+ (R00705, EC 1.2.1.18, 1.2.1.27). Catalysed by malonate-semialdehyde dehydrogenase (acetylating) / methylmalonate-semialdehyde dehydrogenase: KJY40_04520, KJY40_04585, KJY40_11530.
- 3-Oxopropanoate => Acetyl-CoA. 3-Oxopropanoate + CoA + NADP+ <=> Acetyl-CoA + CO2 + NADPH + H+ (R00706, EC 1.2.1.18). Catalysed by malonate-semialdehyde dehydrogenase (acetylating) / methylmalonate-semialdehyde dehydrogenase: KJY40_04520, KJY40_04585, KJY40_11530.
- (S)-Methylmalonyl-CoA <=> (R)-Methylmalonyl-CoA. (R)-Methylmalonyl-CoA <=> (S)-Methylmalonyl-CoA (R02765, EC 5.1.99.1). Catalysed by methylmalonyl-CoA/ethylmalonyl-CoA epimerase: KJY40_12965.
- Propanoyl-CoA <=> Propionyladenylate. Propionyladenylate + CoA <=> AMP + Propanoyl-CoA (R00926, EC 6.2.1.1). Catalysed by acetyl-CoA synthetase: KJY40_15635, acs (KJY40_23075), acs (KJY40_25795).
- Propionyladenylate <=> Propanoate. ATP + Propanoate <=> Diphosphate + Propionyladenylate (R01354, EC 6.2.1.1). Catalysed by acetyl-CoA synthetase: KJY40_15635, acs.
- Propanoyl phosphate <=> Propanoyl-CoA. Propanoyl-CoA + Orthophosphate <=> Propanoyl phosphate + CoA (R00921, EC 2.3.1.8). Catalysed by phosphate acetyltransferase: pta (KJY40_05550).
- Thiamin diphosphate + 2-Oxobutanoate => 2-(alpha-Hydroxypropyl)thiamine diphosphate. 2-Oxobutanoate + Thiamin diphosphate <=> 2-(alpha-Hydroxypropyl)thiamine diphosphate + CO2 (R10996, EC 1.2.4.4). Catalysed by 2-oxoisovalerate dehydrogenase E1 component subunit alpha: KJY40_18045; 2-oxoisovalerate dehydrogenase E1 component subunit beta: KJY40_18050.
- 2-(alpha-Hydroxypropyl)thiamine diphosphate + Enzyme N6-(lipoyl)lysine <=> Enzyme N6-(S-propyldihydrolipoyl)lysine + Thiamin diphosphate (R10997, EC 1.2.4.4). Catalysed by 2-oxoisovalerate dehydrogenase E1 component subunit alpha: KJY40_18045; 2-oxoisovalerate dehydrogenase E1 component subunit beta: KJY40_18050.
- Enzyme N6-(S-propyldihydrolipoyl)lysine => Enzyme N6-(dihydrolipoyl)lysine + Propanoyl-CoA. Propanoyl-CoA + Enzyme N6-(dihydrolipoyl)lysine <=> CoA + Enzyme N6-(S-propyldihydrolipoyl)lysine (R10998, EC 2.3.1.168). Catalysed by 2-oxoisovalerate dehydrogenase E2 component (dihydrolipoyl transacylase): KJY40_18055.
- Enzyme N6-(dihydrolipoyl)lysine => Enzyme N6-(lipoyl)lysine. Enzyme N6-(dihydrolipoyl)lysine + NAD+ <=> Enzyme N6-(lipoyl)lysine + NADH + H+ (R07618, EC 1.8.1.4). Catalysed by dihydrolipoyl dehydrogenase: lpdA (KJY40_00765), lpdA (KJY40_09415), lpdA (KJY40_18060).
- Propenoyl-CoA => Propanoyl-CoA. Propanoyl-CoA + NADP+ <=> Propenoyl-CoA + NADPH + H+ (R00919, EC 1.3.1.-). Catalysed by acrylyl-CoA reductase (NADPH): KJY40_15965.
- 3-Oxopropanoate <=> beta-Alanine. L-Alanine + 3-Oxopropanoate <=> Pyruvate + beta-Alanine (R00907, EC 2.6.1.18). Catalysed by beta-alanine--pyruvate transaminase: KJY40_04515.
- Acetyl-CoA => Malonyl-CoA. ATP + Acetyl-CoA + HCO3- <=> ADP + Orthophosphate + Malonyl-CoA (R00742, EC 6.4.1.2). Catalysed by acetyl-CoA carboxylase, biotin carboxylase subunit: accC (KJY40_04170); acetyl-CoA carboxylase carboxyl transferase subunit alpha: KJY40_06765; acetyl-CoA carboxylase carboxyl transferase subunit beta: accD (KJY40_10890); acetyl-CoA carboxylase biotin carboxyl carrier protein: KJY40_04175.
- (S)-Methylmalonate semialdehyde => Propanoyl-CoA. (S)-Methylmalonate semialdehyde + CoA + NAD+ <=> Propanoyl-CoA + CO2 + NADH + H+ (R00935, EC 1.2.1.27). Catalysed by malonate-semialdehyde dehydrogenase (acetylating) / methylmalonate-semialdehyde dehydrogenase: KJY40_04520, KJY40_04585, KJY40_11530.
- Succinate <=> Succinyl-CoA. ATP + Succinate + CoA <=> ADP + Orthophosphate + Succinyl-CoA (R00405, EC 6.2.1.5). Catalysed by succinyl-CoA synthetase alpha subunit: sucD (KJY40_09425); succinyl-CoA synthetase beta subunit: sucC (KJY40_09420).

Modules complete in this genome:
- Methylcitrate cycle (M00982)
